Organism: Thermasporomyces composti. Proteins placed by automatic annotation (unreviewed entries).

Other members. Genes: DFJ64_1869 (A0A3D9VGL7)

Pathway: glycosylphosphatidylinositol-anchor biosynthesis (glycolipid biosynthesis) in Thermasporomyces composti.
